Organism: Salinispora tropica CNB-440. Proteins placed by automatic annotation (unreviewed entries).

Sub-pathway: ppGpp from GTP
Step 1 of 2: GTP diphosphokinase (EC 2.7.6.5). Genes: Strop_1815 (A4X5X8)
  GTP + ATP = guanosine 3'-diphosphate 5'-triphosphate + AMP [RHEA:22088]

Pathway: ppGpp biosynthesis (purine metabolism) in Salinispora tropica CNB-440.
